A KEGG organism pathway
Organism: Kluyvera genomosp. 3 (Prokaryotes > Bacteria > Enterobacteria > Kluyvera)
The steps and any description are KEGG's general ones. This genome's genes are matched to them by orthology.
Only part of this genome's gene assignments is listed here.

## Reaction sequence 1
(1) GTP => 2,5-Diamino-6-(5-phospho-D-ribosylamino)pyrimidin-4(3H)-one. GTP + 4 H2O <=> Formate + 2,5-Diamino-6-(5-phospho-D-ribosylamino)pyrimidin-4(3H)-one + 2 Orthophosphate (R00425, EC 3.5.4.25). Catalysed by GTP cyclohydrolase II: ribA (GY169_13430).
(2) 2,5-Diamino-6-(5-phospho-D-ribosylamino)pyrimidin-4(3H)-one => 5-Amino-6-(5'-phosphoribosylamino)uracil. 2,5-Diamino-6-(5-phospho-D-ribosylamino)pyrimidin-4(3H)-one + H2O <=> 5-Amino-6-(5'-phosphoribosylamino)uracil + Ammonia (R03459, EC 3.5.4.26). Catalysed by diaminohydroxyphosphoribosylaminopyrimidine deaminase / 5-amino-6-(5-phosphoribosylamino)uracil reductase: ribD (GY169_18080).
(3) 5-Amino-6-(5'-phosphoribosylamino)uracil => 5-Amino-6-(5'-phospho-D-ribitylamino)uracil. 5-Amino-6-(5'-phospho-D-ribitylamino)uracil + NADP+ <=> 5-Amino-6-(5'-phosphoribosylamino)uracil + NADPH + H+ (R03458, EC 1.1.1.193). Catalysed by diaminohydroxyphosphoribosylaminopyrimidine deaminase / 5-amino-6-(5-phosphoribosylamino)uracil reductase: ribD.
(4) 5-Amino-6-(5'-phospho-D-ribitylamino)uracil => 5-Amino-6-(1-D-ribitylamino)uracil. 5-Amino-6-(5'-phospho-D-ribitylamino)uracil + H2O <=> 5-Amino-6-(1-D-ribitylamino)uracil + Orthophosphate (R07280, EC 3.1.3.104). Catalysed by FMN hydrolase / 5-amino-6-(5-phospho-D-ribitylamino)uracil phosphatase: GY169_16100; FMN hydrolase / 5-amino-6-(5-phospho-D-ribitylamino)uracil phosphatase: yigB (GY169_22495).
(5) New starting compound: D-Ribulose 5-phosphate => L-3,4-Dihydroxybutan-2-one 4-phosphate. D-Ribulose 5-phosphate <=> L-3,4-Dihydroxybutan-2-one 4-phosphate + Formate (R07281, EC 4.1.99.12). Catalysed by 3,4-dihydroxy 2-butanone 4-phosphate synthase: ribB (GY169_03605).
(6) 5-Amino-6-(1-D-ribitylamino)uracil + L-3,4-Dihydroxybutan-2-one 4-phosphate => 6,7-Dimethyl-8-(D-ribityl)lumazine. 5-Amino-6-(1-D-ribitylamino)uracil + L-3,4-Dihydroxybutan-2-one 4-phosphate <=> 6,7-Dimethyl-8-(D-ribityl)lumazine + 2 H2O + Orthophosphate (R04457, EC 2.5.1.78). Catalysed by 6,7-dimethyl-8-ribityllumazine synthase: ribE (GY169_18075).
(7) 6,7-Dimethyl-8-(D-ribityl)lumazine => Riboflavin. 2 6,7-Dimethyl-8-(D-ribityl)lumazine <=> Riboflavin + 5-Amino-6-(1-D-ribitylamino)uracil (R00066, EC 2.5.1.9). Catalysed by riboflavin synthase: GY169_12670.
(8) Riboflavin => FMN. ATP + Riboflavin <=> ADP + FMN (R00549, EC 2.7.1.26). Catalysed by riboflavin kinase / FMN adenylyltransferase: ribF (GY169_19930).
(9) FMN => FAD. ATP + FMN <=> Diphosphate + FAD (R00161, EC 2.7.7.2). Catalysed by riboflavin kinase / FMN adenylyltransferase: ribF.

## Further reactions
  FMN => Riboflavin. FMN + H2O <=> Riboflavin + Orthophosphate (R00548, EC 3.1.3.102, 3.1.3.2). Catalysed by acid phosphatase (class B): aphA (GY169_21890); FMN hydrolase / 5-amino-6-(5-phospho-D-ribitylamino)uracil phosphatase: GY169_16100; FMN hydrolase / 5-amino-6-(5-phospho-D-ribitylamino)uracil phosphatase: yigB.
  Riboflavin => Reduced riboflavin. Reduced riboflavin + NADP+ <=> Riboflavin + NADPH + H+ (R05707, EC 1.5.1.41). Catalysed by NAD(P)H-flavin reductase: fre (GY169_22355).
  FMN => Reduced FMN. Reduced FMN + NAD+ <=> FMN + NADH + H+ (R05705, EC 1.5.1.36, 1.5.1.41). Catalysed by flavin reductase (NADH): GY169_18490; NAD(P)H-flavin reductase: fre.
  Dimethylallyl phosphate + Reduced FMN => Prenylated FMNH2. Dimethylallyl phosphate + Reduced FMN <=> Prenylated FMNH2 + Orthophosphate (R11225, EC 2.5.1.129). Catalysed by flavin prenyltransferase: GY169_05115, GY169_07045.
  FMN => Reduced FMN. Reduced FMN + NADP+ <=> FMN + NADPH + H+ (R05706, EC 1.5.1.38). Catalysed by FMN reductase: ssuE (GY169_15580).
  Riboflavin => Reduced riboflavin. Reduced riboflavin + NAD+ <=> Riboflavin + NADH + H+ (R09750, EC 1.5.1.36, 1.5.1.41). Catalysed by flavin reductase (NADH): GY169_18490; NAD(P)H-flavin reductase: fre.
  FAD => FADH2. FADH2 + NAD+ <=> FAD + NADH + H+ (R09748, EC 1.5.1.36). Catalysed by flavin reductase (NADH): GY169_18490.
  Dimethylallyl diphosphate => Dimethylallyl phosphate. Dimethylallyl diphosphate + H2O <=> Dimethylallyl phosphate + Orthophosphate (R12896, EC 3.6.1.-). Catalysed by ADP-ribose diphosphatase: nudF (GY169_03655).
  Prenol => Dimethylallyl phosphate. Prenol + ATP <=> Dimethylallyl phosphate + ADP (R12897, EC 2.7.1.-). Catalysed by hydroxyethylthiazole kinase: thiM (GY169_08205).

This pathway is Riboflavin metabolism - Kluyvera genomosp. 3.
KEGG pathway kgn00740
Class: Metabolism > Metabolism of cofactors and vitamins

## Modules complete in this genome
  Riboflavin biosynthesis, plants and bacteria, GTP => riboflavin/FMN/FAD (M00125)
